Pentose phosphate pathway in Dethiosulfovibrio salsuginis

Class: Carbohydrate degradation. Proteins placed by automatic annotation (unreviewed entries).

Sub-pathway: D-glyceraldehyde 3-phosphate and beta-D-fructose 6-phosphate from D-ribose 5-phosphate and D-xylulose 5-phosphate (non-oxidative stage)
Step 2 of 3: transaldolase (EC 2.2.1.2). Genes: tal (SAMN06275492_10461, A0A1X7IRF4)
  D-sedoheptulose 7-phosphate + D-glyceraldehyde 3-phosphate = D-erythrose 4-phosphate + beta-D-fructose 6-phosphate [RHEA:17053]
